Organism: Aliidiomarina soli. Proteins placed by automatic annotation (unreviewed entries).

Member: ribonucleoside-diphosphate reductase (EC 1.17.4.1). Genes: CWE14_03290 (A0A432WML6)
  a 2'-deoxyribonucleoside 5'-diphosphate + [thioredoxin]-disulfide + H2O = a ribonucleoside 5'-diphosphate + [thioredoxin]-dithiol [RHEA:23252]
Other members. Genes: CWE14_03295 (A0A432WMP3)

Pathway: DNA replication (genetic information processing) in Aliidiomarina soli.
